Coenzyme A biosynthesis in Halogranum gelatinilyticum

Class: Cofactor biosynthesis. Proteins placed by automatic annotation (unreviewed entries).

Sub-pathway: CoA from (R)-pantothenate
Step 3 of 5: phosphopantothenoylcysteine decarboxylase (EC 4.1.1.36); phosphopantothenate--cysteine ligase (CTP) (EC 6.3.2.5). Genes: coaBC (SAMN04487949_1084, A0A1G9R079)
  N-[(R)-4-phosphopantothenoyl]-L-cysteine + H(+) = (R)-4'-phosphopantetheine + CO2 [RHEA:16793]
  (R)-4'-phosphopantothenate + L-cysteine + CTP = N-[(R)-4-phosphopantothenoyl]-L-cysteine + CMP + diphosphate + H(+) [RHEA:19397]
Step 4 of 5: pantetheine-phosphate adenylyltransferase (EC 2.7.7.3). Genes: coaD (SAMN04487949_2719, A0A1G9WEA7), coaD (SAMN04487949_2824, A0A1G9X3Y4)
  (R)-4'-phosphopantetheine + ATP + H(+) = 3'-dephospho-CoA + diphosphate [RHEA:19801]

Not placed at a step:
Member: 3-methyl-2-oxobutanoate hydroxymethyltransferase (EC 2.1.2.11). Genes: panB (SAMN04487949_1552, A0A1G9SYS9)
  (6R)-5,10-methylene-5,6,7,8-tetrahydrofolate + 3-methyl-2-oxobutanoate + H2O = 2-dehydropantoate + (6S)-5,6,7,8-tetrahydrofolate [RHEA:11824]
Member: aspartate 1-decarboxylase (EC 4.1.1.11). Genes: mfnA (SAMN04487949_0811, A0A1G9QDS8)
  L-aspartate + H(+) = beta-alanine + CO2 [RHEA:19497]
Member: 4-phosphopantoate--beta-alanine ligase (EC 6.3.2.36). Genes: SAMN04487949_0786 (A0A1G9QC68)
  (R)-4-phosphopantoate + beta-alanine + ATP = (R)-4'-phosphopantothenate + AMP + diphosphate + H(+) [RHEA:27930]
Member: pantoate kinase (EC 2.7.1.169). Genes: SAMN04487949_0787 (A0A1G9QC31)
  (R)-pantoate + ATP = (R)-4-phosphopantoate + ADP + H(+) [RHEA:28246]
Member: GTP-dependent dephospho-CoA kinase (EC 2.7.1.237). Genes: SAMN04487949_3114 (A0A1G9XSM6)
  3'-dephospho-CoA + GTP = GDP + CoA + H(+) [RHEA:61156]
Member: 2-dehydropantoate 2-reductase (EC 1.1.1.169). Genes: SAMN04487949_0188 (A0A1G9P2H9)
  (R)-pantoate + NAD(+) = 2-dehydropantoate + NADH + H(+) [RHEA:61292]
  (R)-pantoate + NADP(+) = 2-dehydropantoate + NADPH + H(+) [RHEA:16233]
